# Antigen processing and presentation - Microtus oregoni (creeping vole)
KEGG pathway morg04612
Organism: Microtus oregoni (creeping vole) (Eukaryotes > Animals > Mammals > Rodents)
Derived from the reference map by orthology, which does not show that the pathway is active here.
Class: Organismal Systems > Immune system

[Interactions and regulation (reference wiring, genes placed by orthology)]
- Ifng activates Psme1 group (Psme1, Psme2, Psme3, 121435032 [PSME1], 121439744 [PSME1], 121458480 [PSME1]).
- Tnf activates Psme1 group.
- Tapbp binds 121435269 [MHC1] group (121435269 [MHC1], 121435270 [MHC1], 121435271 [MHC1], 121435272 [MHC1], 121435273 [MHC1], 121435274 [MHC1], 121435275 [MHC1], 121435277 [MHC1], 121435283 [MHC1], 121435313 [MHC1], 121435364 [MHC1], 121435376 [MHC1], 121435377 [MHC1], 121435378 [MHC1], 121435379 [MHC1], 121435380 [MHC1], 121435381 [MHC1], 121435382 [MHC1], 121435464 [MHC1], 121435500 [MHC1], 121435594 [MHC1], 121435668 [MHC1], 121435669 [MHC1], 121435693 [MHC1], 121435695 [MHC1], 121435698 [MHC1]) and Tap1/Tap2.
- 121435269 [MHC1] group changes state to 121435269 [MHC1] group.
- 121435269 [MHC1] group activates 121436427 [KLRD1]/121440401 [KLRC1].
- Cd8a/Cd8b binds 121435269 [MHC1] group.
- Lgmn activates Cd74/121445236 [CD74].
- Cd74/121445236 [CD74] changes state to Cd74/121445236 [CD74].
- Ctsb activates Cd74/121445236 [CD74].
- 121435294 [MHC2] group (121435294 [MHC2], 121435295 [MHC2], 121435296 [MHC2], 121435298 [MHC2], 121435299 [MHC2], 121435301 [MHC2], 121435302 [MHC2], 121435303 [MHC2], 121435304 [MHC2], 121435309 [MHC2], 121435311 [MHC2], 121435709 [MHC2], 121435710 [MHC2], 121435711 [MHC2]) activates Cd74/121445236 [CD74].
- Cd4 binds 121435294 [MHC2] group.
- Ciita activates Rfxank group (Rfxank, Rfxap, 121438048 [RFX5], 121451077 [RFX5]), Creb1 and Nfya/Nfyb/Nfyc.
- 121435294 [MHC2] group changes state to 121435294 [MHC2] group.

[Genes]
- Ctsb (121456455): cathepsin B isoform X1 [K01363; EC 3.4.22.1]
- Lgmn (121434366): legumain [K01369; EC 3.4.22.34]
- Tnf (121435312): tumor necrosis factor isoform X1 [K03156]
- 121434806: heat shock cognate 71 kDa protein-like isoform X1 [K03283]
- Hspa1l (121435244): heat shock 70 kDa protein 1-like [K03283]
- 121435245: heat shock 70 kDa protein 1A [K03283]
- Hspa1a (121435246): heat shock 70 kDa protein 1A [K03283]
- 121436877: heat shock cognate 71 kDa protein-like [K03283]
- 121437229: heat shock cognate 71 kDa protein-like [K03283]
- Hspa8 (121451608): heat shock cognate 71 kDa protein [K03283]
- Hsp90aa1 (121434360): heat shock protein HSP 90-alpha [K04079]
- 121441898: heat shock protein HSP 90-beta-like [K04079]
- Hsp90ab1 (121450510): heat shock protein HSP 90-beta [K04079]
- 121452402: heat shock protein HSP 90-alpha-like [K04079]
- 121453367: heat shock protein HSP 90-beta-like [K04079]
- 121459359: heat shock protein HSP 90-beta-like [K04079]
- Ifng (121456003): interferon gamma [K04687]
- Tap1 (121435237): ATP-binding cassette, subfamily B (MDR/TAP), member 2 [K05653; EC 7.4.2.14]
- Tap2 (121435242): ATP-binding cassette, subfamily B (MDR/TAP), member 3 [K05654; EC 7.4.2.14]
- Creb1 (121433487): cyclic AMP-responsive element-binding protein 1 isoform X1 [K05870]
- Cd4 (121440366): T-cell surface glycoprotein CD4 [K06454]
- Cd8a (121440856): T-cell surface glycoprotein CD8 alpha chain [K06458]
- Cd8b (121441638): T-cell surface glycoprotein CD8 beta chain [K06459]
- Cd74 (121440641): CD74 antigen [K06505]
- 121445236: CD74 antigen [K06505]
- 121436427: killer cell lectin-like receptor subfamily D member 1 [K06516]
- 121440401: NKG2-A/NKG2-B type II integral membrane protein-like [K06541]
- 121435032: proteasome activator subunit 1 (PA28 alpha) [K06696]
- Psme1 (121435112): proteasome activator complex subunit 1 [K06696]
- 121439744: proteasome activator subunit 1 (PA28 alpha) [K06696]
- 121458480: proteasome activator subunit 1 (PA28 alpha) [K06696]
- Psme2 (121434951): proteasome activator complex subunit 2 [K06697]
- Psme3 (121442488): proteasome activator complex subunit 3 [K06698]
- 121435269: H-2 class I histocompatibility antigen, Q10 alpha chain-like isoform X1 [K06751]
- 121435270: H-2 class I histocompatibility antigen, Q10 alpha chain-like isoform X1 [K06751]
- 121435271: H-2 class I histocompatibility antigen, Q10 alpha chain-like isoform X1 [K06751]
- 121435272: H-2 class I histocompatibility antigen, Q10 alpha chain-like isoform X1 [K06751]
- 121435273: H-2 class I histocompatibility antigen, Q10 alpha chain-like isoform X1 [K06751]
- 121435274: H-2 class I histocompatibility antigen, Q10 alpha chain-like isoform X1 [K06751]
- 121435275: H-2 class I histocompatibility antigen, Q10 alpha chain-like isoform X1 [K06751]
- 121435277: RT1 class I histocompatibility antigen, AA alpha chain-like isoform X1 [K06751]
- 121435283: H-2 class I histocompatibility antigen, Q10 alpha chain-like isoform X1 [K06751]
- 121435313: H-2 class I histocompatibility antigen, Q10 alpha chain-like [K06751]
- 121435364: class I histocompatibility antigen, Non-RT1.A alpha-1 chain-like isoform X1 [K06751]
- 121435376: class I histocompatibility antigen, Non-RT1.A alpha-1 chain-like isoform X1 [K06751]
- 121435377: H-2 class I histocompatibility antigen, Q10 alpha chain-like isoform X1 [K06751]
- 121435378: H-2 class I histocompatibility antigen, Q10 alpha chain-like [K06751]
- 121435379: H-2 class I histocompatibility antigen, D-37 alpha chain-like [K06751]
- 121435380: H-2 class I histocompatibility antigen, L-D alpha chain-like [K06751]
- 121435381: H-2 class I histocompatibility antigen, L-D alpha chain-like isoform X1 [K06751]
- 121435382: H-2 class I histocompatibility antigen, D-37 alpha chain-like isoform X1 [K06751]
- 121435464: class I histocompatibility antigen, B alpha chain-like [K06751]
- 121435500: patr class I histocompatibility antigen, A-126 alpha chain-like [K06751]
- 121435594: patr class I histocompatibility antigen, A-2 alpha chain-like [K06751]
- 121435668: class I histocompatibility antigen, Gogo-B*0103 alpha chain-like [K06751]
- 121435669: H-2 class I histocompatibility antigen, Q10 alpha chain-like [K06751]
- 121435693: saoe class I histocompatibility antigen, A alpha chain-like [K06751]
- 121435695: putative HLA class I histocompatibility antigen, alpha chain H [K06751]
- 121435698: patr class I histocompatibility antigen, A-126 alpha chain-like [K06751]
- 121435294: rano class II histocompatibility antigen, A beta chain-like [K06752]
- 121435295: H-2 class II histocompatibility antigen, A beta chain-like [K06752]
- 121435296: H-2 class II histocompatibility antigen, E-S beta chain-like [K06752]
- 121435298: class II histocompatibility antigen, M beta 1 chain [K06752]
- 121435299: class II histocompatibility antigen, M alpha chain [K06752]
- 121435301: HLA class II histocompatibility antigen, DP beta 1 chain-like [K06752]
- 121435302: H-2 class II histocompatibility antigen, I-E alpha chain-like [K06752]
- 121435303: H-2 class II histocompatibility antigen, A-F alpha chain-like [K06752]
- 121435304: RLA class II histocompatibility antigen, DP alpha-1 chain isoform X1 [K06752]
- 121435309: HLA class II histocompatibility antigen, DO alpha chain [K06752]
- 121435311: H-2 class II histocompatibility antigen, E-S beta chain-like isoform X1 [K06752]
- 121435709: HLA class II histocompatibility antigen, DR beta 5 chain-like [K06752]
- 121435710: H-2 class II histocompatibility antigen, E-U alpha chain [K06752]
- 121435711: HLA class II histocompatibility antigen, DO beta chain [K06752]
- Canx (121456301): calnexin [K08054]
- B2m (121465699): beta-2-microglobulin [K08055]
- Pdia3 (121465639): protein disulfide-isomerase A3 [K08056; EC 5.3.4.1]
- Calr (121447496): calreticulin [K08057]
- 121448629: calreticulin-like [K08057]
- Tapbp (121435261): TAP binding protein (tapasin) [K08058]
- Ifi30 (121462927): interferon, gamma-inducible protein 30 [K08059]
- Ciita (121463836): MHC class II transactivator [K08060; EC 2.7.11.1]
- 121438048: DNA-binding protein Rfx5-like [K08061]
- 121451077: DNA-binding protein Rfx5-like [K08061]
- Rfxank (121462747): regulatory factor X-associated ankyrin-containing protein [K08062]
- Rfxap (121452674): regulatory factor X-associated protein [K08063]
- Nfya (121450711): nuclear transcription factor Y subunit alpha isoform X1 [K08064]
- Nfyb (121456769): nuclear transcription factor Y subunit beta [K08065]
- Nfyc (121448400): nuclear transcription factor Y subunit gamma [K08066]
- Hspa4 (121456388): heat shock 70kDa protein 4 [K09489]
- Hspa5 (121462484): endoplasmic reticulum chaperone BiP [K09490; EC 5.6.1.10]
- Hspa2 (121452577): heat shock-related 70 kDa protein 2 [K26598]
- Tapbpl (121465382): tapasin-related protein [K28445]
